Priestia megaterium MARUCO02
============================

Carbohydrate-active enzymes of this genome, by CAZy family (locus or protein name [GenBank protein]).
Taxonomy ID: 1404
Lineage: cellular organisms; Bacteria; Bacillati; Bacillota; Bacilli; Caryophanales; Bacillaceae; Priestia
Glycoside Hydrolases (GH) in 37 proteins; GlycosylTransferases (GT) in 46 proteins; Polysaccharide Lyases (PL) in 1 proteins; Carbohydrate Esterases (CE) in 12 proteins; Carbohydrate-Binding Modules (CBM) in 27 proteins

GH1 (1): OIJ04_09590 (BglA) [UYP09836.1]
GH2 (1): OIJ04_15570 [UYP05606.1]
GH4 (4): OIJ04_12450 [UYP10381.1]; OIJ04_12580 [UYP10400.1]; OIJ04_21925 [UYP06785.1]; OIJ04_22990 [UYP06983.1]
GH13 (5): OIJ04_14000 [UYP10659.1]; OIJ04_23585 [UYP07095.1]; OIJ04_22155 (TreC) [UYP06829.1]; OIJ04_00285 [UYP08105.1]; OIJ04_19810 [UYP06390.1]
GH14+CBM20 (1): OIJ04_27355 [UYP11057.1]
GH18+CE4+GT2 (1): OIJ04_16790 [UYP05839.1]
GH23 (1): OIJ04_23250 [UYP07032.1]
GH25 (3): OIJ04_14835 [UYP10816.1]; OIJ04_14305 [UYP10717.1]; OIJ04_12280 [UYP10920.1]
GH32 (3): OIJ04_19110 [UYP10992.1]; OIJ04_19255 [UYP06283.1]; OIJ04_07150 [UYP09391.1]
GH32+CBM66 (1): OIJ04_19065 (fragment) [UYP10991.1]
GH33 (1): OIJ04_17080 [UYP05888.1]
GH36 (1): OIJ04_26850 [UYP07699.1]
GH42 (1): OIJ04_16825 [UYP05846.1]
GH43+CBM91 (1): OIJ04_18670 [UYP06178.1]
GH57+GT4 (1): OIJ04_03910 [UYP08770.1]
GH68 (2): OIJ04_19100 [UYP06256.1]; OIJ04_19260 [UYP06284.1]
GH170 (2): OIJ04_21910 [UYP06782.1]; OIJ04_22495 [UYP06892.1]
GHnc (1): OIJ04_25035 [UYP07361.1]
GT1 (4): OIJ04_10675 [UYP10044.1]; OIJ04_19490 [UYP06329.1]; OIJ04_08230 [UYP09588.1]; OIJ04_23915 [UYP07158.1]
GT2 (13): OIJ04_11415 [UYP10190.1]; OIJ04_00390 [UYP08125.1]; OIJ04_15845 [UYP05659.1]; OIJ04_21320 [UYP06673.1]; OIJ04_22235 [UYP06844.1]; OIJ04_25890 [UYP07518.1]; OIJ04_05995 [UYP09173.1]; OIJ04_25915 [UYP07521.1]; OIJ04_07265 (PgaC) [UYP09409.1]; OIJ04_16330 [UYP05751.1]; OIJ04_21325 [UYP06674.1]; OIJ04_25930 [UYP07524.1]; OIJ04_06630 [UYP09297.1]
GT2+GT2 (2): OIJ04_07030 [UYP09370.1]; OIJ04_07020 [UYP09368.1]
GT4 (10): OIJ04_25900 [UYP11046.1]; OIJ04_21385 [UYP06685.1]; OIJ04_20065 (BshA) [UYP06440.1]; OIJ04_25985 [UYP07533.1]; OIJ04_21330 [UYP06675.1]; OIJ04_21370 [UYP06682.1]; OIJ04_00395 [UYP08126.1]; OIJ04_21375 [UYP06683.1]; OIJ04_02175 [UYP08448.1]; OIJ04_21335 [UYP06676.1]
GT5 (1): OIJ04_01995 (GlgA) [UYP08415.1]
GT26 (1): OIJ04_00850 [UYP08215.1]
GT28 (3): OIJ04_11335 [UYP10174.1]; OIJ04_11050 [UYP10118.1]; OIJ04_01365 [UYP08311.1]
GT35 (1): OIJ04_02000 [UYP08416.1]
GT51 (5): OIJ04_11315 [UYP10170.1]; OIJ04_00525 [UYP08152.1]; OIJ04_17785 [UYP06012.1]; OIJ04_19990 [UYP06425.1]; OIJ04_26160 [UYP07567.1]
GT119 (4): OIJ04_06370 [UYP09245.1]; OIJ04_20160 [UYP06459.1]; OIJ04_05070 (SpovE) [UYP08998.1]; OIJ04_18820 [UYP06205.1]
PL9 (1): OIJ04_18075 (fragment) [UYP06067.1]
CE4 (9): OIJ04_11325 [UYP10172.1]; OIJ04_16500 [UYP05784.1]; OIJ04_05740 [UYP09127.1]; OIJ04_27190 (PdaA) [UYP07748.1]; OIJ04_06980 [UYP09360.1]; OIJ04_28220 (PdaB) [UYP07923.1]; OIJ04_07275 [UYP09411.1]; OIJ04_16285 [UYP05742.1]; OIJ04_16580 [UYP05800.1]
CE9 (1): OIJ04_21110 (NagA) [UYP06635.1]
CE14 (1): OIJ04_20070 (Bshb1) [UYP06441.1]
CBM41+CBM41+CBM48+GH13 (1): OIJ04_16255 (PulA) [UYP10962.1]
CBM50 (10): OIJ04_12710 [UYP10931.1]; OIJ04_11350 [UYP10177.1]; OIJ04_05980 [UYP09170.1]; OIJ04_04625 [UYP08910.1]; OIJ04_03215 (SafA) [UYP08645.1]; OIJ04_15690 [UYP05628.1]; OIJ04_03060 (SpoviD) [UYP08615.1]; OIJ04_20415 [UYP06507.1]; OIJ04_06560 (SafA) [UYP09283.1]; OIJ04_20575 [UYP06537.1]
CBM50+CBM50 (4): OIJ04_11345 [UYP10176.1]; OIJ04_26770 [UYP07684.1]; OIJ04_10265 [UYP09963.1]; OIJ04_10515 [UYP10012.1]
CBM50+CBM50+CBM50 (2): OIJ04_15010 [UYP05505.1]; OIJ04_00825 [UYP08210.1]
CBM50+CBM50+GH18 (3): OIJ04_28895 [UYP08052.1]; OIJ04_19495 [UYP06330.1]; OIJ04_18125 [UYP06077.1]
CBM68+CBM48+GH13 (1): OIJ04_02285 (PulA) [UYP08469.1]
CBMnc+GH13 (1): OIJ04_01980 (GlgB) [UYP08412.1]